A KEGG organism pathway
Organism: Citrus x clementina (clementine) (Eukaryotes > Plants > Eudicots > Rue family)
Projected from a reference pathway through KEGG orthologs, so not all of it need apply to this organism.

## Genes
- CICLE_v10007282mg: hypothetical protein [K02335; EC 2.7.7.7]
- CICLE_v10009952mg: hypothetical protein [K03868; EC 2.3.2.32]
- CICLE_v10026815mg: hypothetical protein [K03868; EC 2.3.2.32]
- CICLE_v10014310mg: hypothetical protein [K10609]
- CICLE_v10014106mg: hypothetical protein [K10610]
- CICLE_v10028135mg: hypothetical protein [K10140]
- CICLE_v10010990mg: hypothetical protein [K10838]
- CICLE_v10011886mg: hypothetical protein [K10839]
- CICLE_v100258682m: hypothetical protein [K10839]
- CICLE_v10031777mg: hypothetical protein [K10839]
- CICLE_v10001152mg: hypothetical protein [K10570]
- CICLE_v10018548mg: hypothetical protein [K10841]
- CICLE_v10019221mg: hypothetical protein [K23720]
- CICLE_v10024686mg: hypothetical protein [K03006; EC 2.7.7.6]
- CICLE_v10027701mg: hypothetical protein [K03010; EC 2.7.7.6]
- CICLE_v10028849mg: hypothetical protein [K03011]
- CICLE_v10026735mg: hypothetical protein [K03012]
- CICLE_v10016499mg: hypothetical protein [K03012]
- CICLE_v10009504mg: hypothetical protein [K03013]
- CICLE_v10005821mg: hypothetical protein [K03013]
- CICLE_v10021999mg: hypothetical protein [K03013]
- CICLE_v10006171mg: hypothetical protein [K03014]
- CICLE_v10029380mg: hypothetical protein [K03015]
- CICLE_v10022723mg: hypothetical protein [K03016]
- CICLE_v10006256mg: hypothetical protein [K03017]
- CICLE_v10033492mg: hypothetical protein [K03007]
- CICLE_v10017429mg: hypothetical protein [K03009]
- CICLE_v10033103mg: hypothetical protein [K03008]
- CICLE_v10008533mg: hypothetical protein [K02202; EC 2.7.11.22, 2.7.11.23]
- CICLE_v10009604mg: hypothetical protein [K10842]
- CICLE_v10001764mg: hypothetical protein [K06634]
- CICLE_v100190881m: hypothetical protein [K10843; EC 5.6.2.4]
- CICLE_v10018975mg: hypothetical protein [K10844; EC 5.6.2.3]
- CICLE_v10024015mg: hypothetical protein [K10845]
- CICLE_v10007802mg: hypothetical protein [K03141]
- CICLE_v10011800mg: hypothetical protein [K03142]
- CICLE_v10005033mg: hypothetical protein [K03142]
- CICLE_v100020021m: hypothetical protein [K03143]
- CICLE_v10009035mg: hypothetical protein [K03144]
- CICLE_v10014025mg: hypothetical protein [K10846]
- CICLE_v10010492mg: hypothetical protein [K07466]
- CICLE_v10000254mg: hypothetical protein [K07466]
- CICLE_v10019317mg: hypothetical protein [K07466]
- CICLE_v10009139mg: hypothetical protein [K10739]
- CICLE_v10009206mg: hypothetical protein [K10739]
- CICLE_v10013171mg: hypothetical protein [K10740]
- CICLE_v10024418mg: hypothetical protein [K10848; EC 3.1.-.-]
- CICLE_v10001229mg: hypothetical protein [K10849]
- CICLE_v10003460mg: hypothetical protein [K10849]
- CICLE_v10003373mg: hypothetical protein [K10849]
- CICLE_v10002028mg: hypothetical protein [K10849]
- CICLE_v10003828mg: hypothetical protein [K10849]
- CICLE_v10000086mg: hypothetical protein [K02327; EC 2.7.7.7]
- CICLE_v10012551mg: hypothetical protein [K02328]
- CICLE_v10019497mg: hypothetical protein [K03504]
- CICLE_v10033086mg: hypothetical protein [K03505]
- CICLE_v10027662mg: hypothetical protein [K02324; EC 2.7.7.7]
- CICLE_v10019690mg: hypothetical protein [K02325; EC 2.7.7.7]
- CICLE_v10029525mg: hypothetical protein [K02326; EC 2.7.7.7]
- CICLE_v10029070mg: hypothetical protein [K04802]
- CICLE_v10027762mg: hypothetical protein [K10754]
- CICLE_v10021080mg: hypothetical protein [K10755]
- CICLE_v10001485mg: hypothetical protein [K10755]
- CICLE_v10001597mg: hypothetical protein [K10756]
- CICLE_v10024044mg: hypothetical protein [K10756]
- CICLE_v10020854mg: hypothetical protein [K10756]
- CICLE_v10024944mg: hypothetical protein [K10756]
- CICLE_v10027871mg: hypothetical protein [K10747; EC 6.5.1.1, 6.5.1.6, 6.5.1.7]

This pathway is Nucleotide excision repair - Citrus x clementina (clementine).
KEGG pathway cic03420
Class: Genetic Information Processing > Replication and repair

Nucleotide excision repair (NER) is a mechanism to recognize and repair bulky DNA damage caused by compounds, environmental carcinogens, and exposure to UV-light. In humans hereditary defects in the NER pathway are linked to at least three diseases: xeroderma pigmentosum (XP), Cockayne syndrome (CS), and trichothiodystrophy (TTD). The repair of damaged DNA involves at least 30 polypeptides within two different sub-pathways of NER known as transcription-coupled repair (TCR-NER) and global genome repair (GGR-NER). TCR refers to the expedited repair of lesions located in the actively transcribed strand of genes by RNA polymerase II (RNAP II). In GGR-NER the first step of damage recognition involves XPC-hHR23B complex together with XPE complex (in prokaryotes, uvrAB complex). The following steps of GGR-NER and TCR-NER are similar.
